Starch and sucrose metabolism - Jannaschia sp. CCS1
KEGG pathway jan00500
Organism: Jannaschia sp. CCS1 (Prokaryotes > Bacteria > Alphaproteobacteria > Jannaschia)
Genes are placed on KEGG's reference pathway by orthology. The organism may not use every step.
Class: Metabolism > Carbohydrate metabolism

Glycogen biosynthesis, glucose-1P => glycogen/starch (module M00854, complete in this genome)
1) D-Glucose 1-phosphate => UDP-glucose. UTP + D-Glucose 1-phosphate <=> Diphosphate + UDP-glucose (R00289, EC 2.7.7.9). Catalysed by UTP--glucose-1-phosphate uridylyltransferase: Jann_0218.
2) UDP-glucose => Amylose. Reaction R00292. No gene is listed for this step.
3) From the substrate of step 1: D-Glucose 1-phosphate => ADP-glucose. ATP + D-Glucose 1-phosphate <=> Diphosphate + ADP-glucose (R00948, EC 2.7.7.27). Catalysed by glucose-1-phosphate adenylyltransferase: Jann_3114.
4) ADP-glucose => Amylose. ADP-glucose + Amylose <=> ADP + Amylose (R02421, EC 2.4.1.21). Catalysed by starch synthase: Jann_3115.
5) Amylose <=> Starch (R02110, EC 2.4.1.18). Catalysed by 1,4-alpha-glucan branching enzyme: Jann_3113.

Glycogen degradation, glycogen => glucose-6P (module M00855, partly present)
1) Starch => D-Glucose 1-phosphate. Starch + Orthophosphate <=> Amylose + D-Glucose 1-phosphate (R02111, EC 2.4.1.1). Catalysed by glycogen phosphorylase: Jann_3118.
2) D-Glucose 1-phosphate <=> D-Glucose 6-phosphate (R08639, EC 5.4.2.2). Catalysed by phosphoglucomutase: Jann_3117.

Further reactions
* Starch => Maltodextrin. Starch + n H2O <=> (n+1) Maltodextrin (R11261, EC 3.2.1.68). Catalysed by isoamylase: Jann_3116.
* D-Glucose => D-Glucose 6-phosphate. ATP + D-Glucose <=> ADP + D-Glucose 6-phosphate (R00299, EC 2.7.1.2). Catalysed by glucokinase: Jann_1943.
* D-Glucose 6-phosphate <=> D-Fructose 6-phosphate (R00771, EC 5.3.1.9). Catalysed by glucose-6-phosphate isomerase: Jann_1971.
* UDP-glucose + D-Glucose 6-phosphate => alpha,alpha'-Trehalose 6-phosphate. UDP-glucose + alpha-D-Glucose 6-phosphate <=> UDP + alpha,alpha'-Trehalose 6-phosphate (R02737, EC 2.4.1.15). Catalysed by trehalose 6-phosphate synthase: Jann_2063.
* alpha,alpha'-Trehalose 6-phosphate => alpha,alpha-Trehalose. alpha,alpha'-Trehalose 6-phosphate + H2O <=> alpha,alpha-Trehalose + Orthophosphate (R02778, EC 3.1.3.12). Catalysed by trehalose 6-phosphate phosphatase: Jann_2062.
* Cellobiose => D-Glucose. Cellobiose + H2O <=> 2 D-Glucose (R00306, EC 3.2.1.21). Catalysed by beta-glucosidase: Jann_1944.
* Cellodextrin => Cellobiose + D-Glucose. Cellodextrin + (n-2) H2O <=> (n-2) D-Glucose + Cellobiose (R02887, EC 3.2.1.21). Catalysed by beta-glucosidase: Jann_1944.
* Maltose => D-Glucose. Maltose + H2O <=> 2 D-Glucose (R00028, EC 3.2.1.20). Catalysed by alpha-glucosidase: Jann_1949, Jann_3112.
* Sucrose => D-Glucose + D-Fructose. Sucrose + H2O <=> D-Fructose + D-Glucose (R00801, EC 3.2.1.20). Catalysed by alpha-glucosidase: Jann_1949, Jann_3112.
* D-Fructose => D-Fructose 6-phosphate. ATP + D-Fructose <=> ADP + D-Fructose 6-phosphate (R00760, EC 2.7.1.4). Catalysed by fructokinase: Jann_2674.
* beta-D-Glucoside => D-Glucose. beta-D-Glucoside + H2O <=> D-Glucose + ROH (R03527, EC 3.2.1.21). Catalysed by beta-glucosidase: Jann_1944.

Compounds on the reference map, across all species
UDP-glucose; D-Glucose; D-Fructose 6-phosphate; Sucrose; D-Glucose 6-phosphate; D-Fructose; D-Glucose 1-phosphate; Cellobiose; Maltose; Isomaltose; Starch; Dextran; GDP-glucose; ADP-glucose; CDP-glucose; beta-D-Glucose 1-phosphate; alpha,alpha'-Trehalose 6-phosphate; Amylose; Dextrin; Cellulose; beta-D-Glucoside; 1,3-beta-D-Glucan; Cyclomaltodextrin; alpha,alpha-Trehalose; alpha-D-Glucose 1,6-bisphosphate; Levanbiose; Cellodextrin; Maltodextrin; Sucrose 6'-phosphate; Maltose 6'-phosphate; (2,1-beta-D-Fructosyl)n; 6-Phospho-beta-D-glucosyl-(1,4)-D-glucose; 3-Ketosucrose; Levan; 1-alpha-D-[(1->4)-alpha-D-Glucosyl](n-1)-alpha-D-glucopyranoside; Sucrose 6-phosphate; alpha-Maltose 1-phosphate

Modules complete in this genome
* Glycogen biosynthesis, glucose-1P => glycogen/starch (M00854)

Related pathways
* Glycolysis / Gluconeogenesis; Amino sugar and nucleotide sugar metabolism
